# RNA processing > organelle machinery > pre-RNA splicing > plastidial RNA splicing > organelle RNA splicing factor (APO)

Organism: Oryza sativa Japonica Group
Source: MapMan bin assignment (MapMan store resource 541)

Genes assigned to this bin (4):
- LOC4330635 (APO protein 2, chloroplastic)
- LOC4336989 (APO protein 1, chloroplastic)
- LOC4337079 (APO protein 4, mitochondrial)
- LOC4343818 (APO protein 3, mitochondrial)

Identifier: 16.6.1.1.20
Parent bin: RNA processing > organelle machinery > pre-RNA splicing > plastidial RNA splicing
